L-cysteine biosynthesis in Aspergillus candidus

Class: Amino-acid biosynthesis. Proteins placed by automatic annotation (unreviewed entries).

Sub-pathway: L-cysteine from L-homocysteine and L-serine
Step 1 of 2: cystathionine beta-synthase (EC 4.2.1.22). Genes: BDW47DRAFT_114627 (A0A2I2FP60)
  L-homocysteine + L-serine = L,L-cystathionine + H2O [RHEA:10112]
